Organism: Photobacterium damselae subsp. damselae CIP 102761. Proteins placed by automatic annotation (unreviewed entries).

Member: diacylglycerol O-acyltransferase (EC 2.3.1.20). Genes: VDA_002266 (D0YYA3)
  an acyl-CoA + a 1,2-diacyl-sn-glycerol = a triacyl-sn-glycerol + CoA [RHEA:10868]

Pathway: triacylglycerol biosynthesis (glycerolipid metabolism) in Photobacterium damselae subsp. damselae CIP 102761.
